Spliceosome - Saccharomyces cerevisiae (budding yeast)
KEGG pathway sce03040
Organism: Saccharomyces cerevisiae (budding yeast) (Eukaryotes > Fungi > Ascomycetes > Saccharomycetes)
Class: Genetic Information Processing > Transcription

After transcription, eukaryotic mRNA precursors contain protein-coding exons and noncoding introns. In the following splicing, introns are excised and exons are joined by a macromolecular complex, the spliceosome. The standard spliceosome is made up of five small nuclear ribonucleoproteins (snRNPs), U1, U2, U4, U5, and U6 snRNPs, and several spliceosome-associated proteins (SAPs). Spliceosomes are not a simple stable complex, but a dynamic family of particles that assemble on the mRNA precursor and help fold it into a conformation that allows transesterification to proceed. Various spliceosome forms (e.g. A-, B- and C-complexes) have been identified.

## Genes
- SSA1 (YAL005C): Hsp70 family ATPase SSA1 [K03283]
- PRP45 (YAL032C): mRNA splicing protein PRP45 [K06063]
- LSM2 (YBL026W): Sm-like protein LSM2 [K12621]
- SSA3 (YBL075C): Hsp70 family ATPase SSA3 [K03283]
- PRP6 (YBR055C): U4/U6-U5 snRNP complex subunit PRP6 [K12855]
- ECM2 (YBR065C): Ecm2p [K12872]
- PRP5 (YBR237W): DEAD-box RNA helicase PRP5 [K12811; EC 5.6.2.7]
- BUD31 (YCR063W): U2 snRNP complex subunit BUD31 [K12873]
- PRP9 (YDL030W): SF3a splicing factor complex subunit PRP9 [K12827]
- PRP11 (YDL043C): Prp11p [K12826]
- SUB2 (YDL084W): ATP-dependent RNA helicase SUB2 [K12812; EC 5.6.2.7]
- SNU23 (YDL098C): U4/U6-U5 snRNP complex subunit SNU23 [K12848]
- SSB1 (YDL229W): Hsp70 family ATPase SSB1 [K03283]
- FAL1 (YDR021W): ATP-dependent RNA helicase FAL1 [K13025; EC 5.6.2.7]
- SLU7 (YDR088C): mRNA splicing protein SLU7 [K12819]
- CWC15 (YDR163W): U2-type spliceosomal complex subunit CWC15 [K12863]
- PRP28 (YDR243C): mRNA splicing protein PRP28 [K12858; EC 5.6.2.7]
- CDC40 (YDR364C): Cdc40p [K12816]
- LSM6 (YDR378C): U4/U6-U5 snRNP complex subunit LSM6 [K12625]
- YRA1 (YDR381W): RNA-binding protein YRA1 [K12881]
- SYF1 (YDR416W): mRNA splicing protein SYF1 [K12867]
- PRP3 (YDR473C): U4/U6-U5 snRNP complex subunit PRP3 [K12843]
- SNU13 (YEL026W): RNA binding protein SNU13 [K12845]
- PRP22 (YER013W): DEAH-box ATP-dependent RNA helicase PRP22 [K12818; EC 5.6.2.6]
- SMB1 (YER029C): mRNA splicing protein SMB1 [K11086]
- SSA4 (YER103W): Hsp70 family chaperone SSA4 [K03283]
- LSM4 (YER112W): U6 snRNA complex subunit LSM4 [K12623]
- LSM5 (YER146W): RNA-binding protein LSM5 [K12624]
- BRR2 (YER172C): ATP-dependent RNA helicase BRR2 [K12854; EC 5.6.2.6]
- SMX2 (YFL017W-A): mRNA splicing protein SMX2 [K11099]
- SAD1 (YFR005C): mRNA splicing protein SAD1 [K12847]
- PRP43 (YGL120C): DEAH-box ATP-dependent RNA helicase PRP43 [K12820; EC 5.6.2.6]
- BUD13 (YGL174W): Bud13p [K13106]
- PRP18 (YGR006W): mRNA splicing protein PRP18 [K12817]
- SMD1 (YGR074W): mRNA splicing protein SMD1 [K11087]
- PRP38 (YGR075C): U4/U6-U5 snRNP complex subunit PRP38 [K12851]
- PRP31 (YGR091W): U4/U6-U5 snRNP complex subunit PRP31 [K12844]
- SYF2 (YGR129W): Syf2p [K12868]
- PRP8 (YHR165C): U4/U6-U5 snRNP complex subunit PRP8 [K12856]
- SNP1 (YIL061C): U1 snRNP complex subunit SNP1 [K11093]
- IST3 (YIR005W): U2 snRNP complex subunit IST3 [K13107]
- PRP21 (YJL203W): Prp21p [K12825]
- LSM8 (YJR022W): U4/U6-U5 snRNP complex subunit LSM8 [K12627]
- ISY1 (YJR050W): Isy1p [K12870]
- PRP40 (YKL012W): Prp40p [K12821]
- MUD2 (YKL074C): Mud2p [K12837]
- YJU2 (YKL095W): splicing factor YJU2 [K28527]
- SNU114 (YKL173W): U5 snRNP GTPase SNU114 [K12853]
- PRP16 (YKR086W): DEAH-box RNA helicase PRP16 [K12815; EC 5.6.2.6]
- SSA2 (YLL024C): Hsp70 family chaperone SSA2 [K03283]
- PRP19 (YLL036C): E3 ubiquitin-protein ligase PRP19 [K10599; EC 2.3.2.27]
- PML1 (YLR016C): Pml1p [K13108]
- MSL5 (YLR116W): mRNA splicing protein MSL5 [K13095]
- CLF1 (YLR117C): Clf1p [K12869]
- SMD3 (YLR147C): mRNA splicing protein SMD3 [K11088]
- SMD2 (YLR275W): mRNA splicing protein SMD2 [K11096]
- YHC1 (YLR298C): Yhc1p [K11095]
- LSM3 (YLR438C-A): U4/U6-U5 snRNP complex subunit LSM3 [K12622]
- RSE1 (YML049C): U2 snRNP complex subunit RSE1 [K12830]
- STO1 (YMR125W): Sto1p [K12882]
- CEF1 (YMR213W): Cef1p [K12860]
- CUS1 (YMR240C): U2 snRNP complex subunit CUS1 [K12829]
- HSH155 (YMR288W): U2 snRNP complex subunit HSH155 [K12828]
- SNR14 (YNCE0011C): SNR14 [K14278]
- SNR7-L (YNCG0044C): SNR7-L [K14279]
- SNR6 (YNCL0006W): SNR6 [K14280]
- DBP2 (YNL112W): DEAD-box ATP-dependent RNA helicase DBP2 [K12823; EC 5.6.2.7]
- YSF3 (YNL138W-A): U2 snRNP complex subunit YSF3 [K12832]
- THO2 (YNL139C): Tho2p [K12879]
- LSM7 (YNL147W): Sm-like protein LSM7 [K12626]
- SSB2 (YNL209W): Hsp70 family ATPase SSB2 [K03283]
- CWC25 (YNL245C): pre-mRNA-splicing factor CWC25 [K28450]
- TEX1 (YNL253W): Tex1p [K12880]
- PRP2 (YNR011C): DEAH-box RNA-dependent ATPase PRP2 [K12814; EC 5.6.2.6]
- SPP2 (YOR148C): pre-mRNA-splicing factor SPP2 [K28512]
- SME1 (YOR159C): mRNA splicing protein SME1 [K11097]
- SNU66 (YOR308C): U4/U6-U5 snRNP complex subunit SNU66 [K11984]
- HSH49 (YOR319W): U2 snRNP complex subunit HSH49 [K12831]
- PRP46 (YPL151C): mRNA splicing protein PRP46 [K12862]
- CBC2 (YPL178W): nuclear cap-binding protein subunit CBC2 [K12883]
- LEA1 (YPL213W): U2 snRNP complex subunit LEA1 [K11092]
- DIB1 (YPR082C): U4/U6-U5 snRNP complex subunit DIB1 [K12859]
- RDS3 (YPR094W): U2 snRNP complex subunit RDS3 [K12834]
- PRP4 (YPR178W): U4/U6-U5 snRNP complex subunit PRP4 [K12662]
- SMX3 (YPR182W): mRNA splicing protein SMX3 [K11098]
